One subsystem of AGORA2 Parabacteroides chinchillae DSM 29073, a genome-scale metabolic model of Parabacteroides chinchillae DSM 29073, version 2.01: 19 reactions and 20 genes.
Reactions are grouped by the subsystem they have in other AGORA2 strains.

1. Deoxyribokinase, EC 2.7.1.15
   ATP + 2-deoxy-D-ribose => 2-deoxy-D-ribose 5-phosphate(2-) + ADP + H+  (cytoplasm)
   Genes: C4S38_RS04155 or C4S38_RS12630 or C4S38_RS00180

2. 2-Deoxy-D-ribose-5-phosphate acetaldehyde-lyase, EC 4.1.2.4
   2-deoxy-D-ribose 5-phosphate(2-) <=> Acetaldehyde + Glyceraldehyde 3-phosphate  (cytoplasm)
   Genes: C4S38_RS05445

3. 2-dehydro-3-deoxy-D-gluconate-6-phosphate, EC 4.1.2.14
   2-Dehydro-3-deoxy-D-gluconate 6-phosphate <=> Glyceraldehyde 3-phosphate + Pyruvate  (cytoplasm)
   Genes: C4S38_RS08310 and C4S38_RS08310

4. Transaldolase, EC 2.2.1.2
   Glyceraldehyde 3-phosphate + Sedoheptulose 7-phosphate <=> D-Erythrose 4-phosphate + D-Fructose 6-phosphate  (cytoplasm)
   Genes: C4S38_RS05400

5. Sedoheptulose 1,7-bisphosphate D-glyceraldehyde-3-phosphate-lyase, EC 4.1.2.13
   Sedoheptulose 1,7-bisphosphate <=> Dihydroxyacetone phosphate + D-Erythrose 4-phosphate  (cytoplasm)
   Genes: C4S38_RS13755 or C4S38_RS10815

6. Transketolase, EC 2.2.1.1
   D-Erythrose 4-phosphate + D-xylulose 5-phosphate(2-) <=> D-Fructose 6-phosphate + Glyceraldehyde 3-phosphate  (cytoplasm)
   Genes: C4S38_RS00205

7. Transketolase, EC 2.2.1.1
   alpha-D-Ribose 5-phosphate + D-xylulose 5-phosphate(2-) <=> Glyceraldehyde 3-phosphate + Sedoheptulose 7-phosphate  (cytoplasm)
   Genes: C4S38_RS00205

8. ATPSedoheptulose 7-phosphate 1-phosphotransferase, EC 2.7.1.11
   ATP + Sedoheptulose 7-phosphate => ADP + H+ + Sedoheptulose 1,7-bisphosphate  (cytoplasm)
   Genes: C4S38_RS03465 or C4S38_RS05615

9. D-Glucono-1,5-lactone lactonohydrolase, EC 3.1.1.17
   Gluconolactone + H2O <=> D-gluconate + H+  (cytoplasm)
   Genes: C4S38_RS07975

10. beta-D-Glucose-6-phosphateNADP+ 1-oxoreductase, EC 1.1.1.49
   beta-D-glucose 6-phosphate + NADP+ <=> 6-phospho-D-glucono-1,5-lactone + H+ + NADPH  (cytoplasm)
   Genes: C4S38_RS00950

11. 6-Phosphogluconolactonase, EC 3.1.1.31
   6-phospho-D-glucono-1,5-lactone + H2O => 6-Phospho-D-gluconate + H+  (cytoplasm)
   Genes: C4S38_RS00945

12. Phosphogluconate Dehydrogenase, EC 1.1.1.351, 1.1.1.44
   6-Phospho-D-gluconate + NADP+ => CO2 + NADPH + D-ribulose 5-phosphate(2-)  (cytoplasm)
   Genes: C4S38_RS00955

13. Ribulose 5-Phosphate 3-Epimerase, EC 5.1.3.1
   D-ribulose 5-phosphate(2-) <=> D-xylulose 5-phosphate(2-)  (cytoplasm)
   Genes: C4S38_RS00285

14. Ribose-5-Phosphate Isomerase, EC 5.3.1.6
   alpha-D-Ribose 5-phosphate <=> D-ribulose 5-phosphate(2-)  (cytoplasm)
   Genes: C4S38_RS14220 or C4S38_RS00210

15. phosphogluconate dehydrogenase, NAD-dependent
   6-Phospho-D-gluconate + NAD+ => CO2 + NADH + D-ribulose 5-phosphate(2-)  (cytoplasm)
   Genes: C4S38_RS00955

16. glucose 6-phosphate dehydrogenase
   D-Glucose 6-phosphate + NADP+ => 6-phospho-D-glucono-1,5-lactone + H+ + NADPH  (cytoplasm)
   Genes: C4S38_RS00950

17. Ribokinase, EC 2.7.1.15
   ATP + D-ribose => ADP + H+ + alpha-D-Ribose 5-phosphate  (cytoplasm)
   Genes: C4S38_RS04155 or C4S38_RS12630 or C4S38_RS00180

18. Phosphoribosylpyrophosphate Synthetase, EC 2.7.6.1
   ATP + alpha-D-Ribose 5-phosphate <=> AMP + H+ + 5-Phospho-alpha-D-ribose 1-diphosphate  (cytoplasm)
   Genes: C4S38_RS03605

19. Xylulokinase, EC 2.7.1.17
   ATP + D-xylulose => ADP + H+ + D-xylulose 5-phosphate(2-)  (cytoplasm)
   Genes: C4S38_RS14800

Subsystem: Pentose phosphate pathway